DTDP-L-rhamnose biosynthesis in Methylorubrum extorquens AM1

Class: Carbohydrate biosynthesis. Proteins placed by automatic annotation (unreviewed entries).

Member: dTDP-4-dehydrorhamnose 3,5-epimerase (EC 5.1.3.13). Genes: rfbC (MexAM1_META1p2394, C5AQT0), rfbC (MexAM1_META1p4042, C5B1B0)
  dTDP-4-dehydro-6-deoxy-alpha-D-glucose = dTDP-4-dehydro-beta-L-rhamnose [RHEA:16969]
Member: dTDP-4-dehydrorhamnose reductase (EC 1.1.1.133). Genes: rfbD (MexAM1_META1p2396, C5AQT2), rfbD (MexAM1_META1p4040, C5B1A8)
  dTDP-beta-L-rhamnose + NADP(+) = dTDP-4-dehydro-beta-L-rhamnose + NADPH + H(+) [RHEA:21796]
